Organism: Triticum aestivum. Proteins placed by automatic annotation (unreviewed entries).

Member: tRNA 4-demethylwyosine synthase (AdoMet-dependent) (EC 4.1.3.44). Genes: LOC123105194 (A0A3B6KML2), TraesCS5B02G413500 (A0A3B6LTY1), LOC123122993 (A0A3B6N002)
  N(1)-methylguanosine(37) in tRNA(Phe) + pyruvate + S-adenosyl-L-methionine = 4-demethylwyosine(37) in tRNA(Phe) + 5'-deoxyadenosine + L-methionine + CO2 + H2O [RHEA:36347]
Member: tRNA(Phe) 7-[(3-amino-3-carboxypropyl)-4-demethylwyosine(37)-N(4)]-methyltransferase (EC 2.1.1.282); tRNA(Phe) (4-demethylwyosine(37)-C(7)) aminocarboxypropyltransferase (EC 2.5.1.114). Genes: LOC123052552 (A0A2X0TSA2), LOC123188437 (A0A3B6AX74), LOC123044687 (A0A3B6C4M0)
  4-demethyl-7-[(3S)-3-amino-3-carboxypropyl]wyosine(37) in tRNA(Phe) + S-adenosyl-L-methionine = 7-[(3S)-3-amino-3-carboxypropyl]wyosine(37) in tRNA(Phe) + S-adenosyl-L-homocysteine + H(+) [RHEA:36635]
  4-demethylwyosine(37) in tRNA(Phe) + S-adenosyl-L-methionine = 4-demethyl-7-[(3S)-3-amino-3-carboxypropyl]wyosine(37) in tRNA(Phe) + S-methyl-5'-thioadenosine + H(+) [RHEA:36355]

Pathway: wybutosine-tRNA(Phe) biosynthesis (trna modification) in Triticum aestivum.
